Organism: Amycolatopsis endophytica. Proteins placed by automatic annotation (unreviewed entries).

Sub-pathway: XMP from IMP
Step 1 of 1: IMP dehydrogenase (EC 1.1.1.205). Genes: guaB (HNR02_001041, A0A853AYC3)
  IMP + NAD(+) + H2O = XMP + NADH + H(+) [RHEA:11708]

Pathway: XMP biosynthesis via de novo pathway (purine metabolism) in Amycolatopsis endophytica.
